One subsystem of Kluyveromyces_lactis (Yeast-Species-GEMs, models), a genome-scale metabolic model of Kluyveromyces lactis: 7 reactions and 9 genes.

1. GPI-anchor assembly, step 2, EC 3.5.1.89
   6-(N-acetyl-alpha-D-glucosaminyl)-1-phosphatidyl-1D-myo-inositol + H2O <=> 6-(alpha-D-glucosaminyl)-1-phosphatidyl-1D-myo-inositol + acetate + H+  (endoplasmic reticulum)
   Genes: GPI12 [Q6CSF7_KLULA]
   KEGG R03482; MetaNetX MNXR95257

2. acylation of GPI inositol at 2 position, GPI-anchor assembly, step 3, EC 2.3.-.-
   6-(alpha-D-glucosaminyl)-1-phosphatidyl-1D-myo-inositol + palmitoyl-CoA <=> 6-(alpha-D-glucosaminyl)-O-acyl-1-phosphatidyl-1D-myo-inositol + CoA  (endoplasmic reticulum)
   Genes: GWT1 [GWT1_KLULA]

3. GPI-anchor assembly, step 5, EC 2.4.1.-
   6-(alpha-D-glucosaminyl)-O-acyl-1-phosphatidyl-1D-myo-inositol + dolichyl D-mannosyl phosphate <=> 6-O-[alpha-D-mannosyl-(1->4)-alpha-D-glucosaminyl]-O-acyl-1-phosphatidyl-1D-myo-inositol + dolichyl phosphate  (endoplasmic reticulum)
   Genes: PBN1 [PBN1_KLULA] and GPI14 [GPI14_KLULA]

4. GPI-anchor assembly, step 6, EC 2.-.-.-
   6-O-[alpha-D-mannosyl-(1->4)-alpha-D-glucosaminyl]-O-acyl-1-phosphatidyl-1D-myo-inositol + phosphatidylethanolamine backbone <=> 6-O-{2-O-[(2-aminoethyl)phosphoryl]-alpha-D-mannosyl-(1->4)-alpha-D-glucosaminyl}-O-acyl-1-phosphatidyl-1D-myo-inositol  (endoplasmic reticulum)
   Genes: MCD4 [MCD4_KLULA]

5. GPI-anchor assembly, step 7, EC 2.4.1.-
   6-O-{2-O-[(2-aminoethyl)phosphoryl]-alpha-D-mannosyl-(1->4)-alpha-D-glucosaminyl}-O-acyl-1-phosphatidyl-1D-myo-inositol + dolichyl D-mannosyl phosphate <=> 6-O-{alpha-D-mannosyl-(1->6)-2-O-[(2-aminoethyl)phosphoryl]-alpha-D-mannosyl-(1->4)-alpha-D-glucosaminyl}-O-acyl-1-phosphatidyl-1D-myo-inositol + dolichyl phosphate  (endoplasmic reticulum)
   Genes: GPI18 [GPI18_KLULA]

6. GPI-anchor assembly, step 8, EC 2.4.1.-
   6-O-{alpha-D-mannosyl-(1->6)-2-O-[(2-aminoethyl)phosphoryl]-alpha-D-mannosyl-(1->4)-alpha-D-glucosaminyl}-O-acyl-1-phosphatidyl-1D-myo-inositol + dolichyl D-mannosyl phosphate <=> 6-O-{alpha-D-mannosyl-(1->2)-alpha-D-mannosyl-(1->6)-2-O-[(2-aminoethyl)phosphoryl]-alpha-D-mannosyl-(1->4)-alpha-D-glucosaminyl}-O-acyl-1-phosphatidyl-1D-myo-inositol  (endoplasmic reticulum)
   Genes: GPI10 [GPI10_KLULA]

7. GPI-anchor assembly, step 9, EC 2.-.-.-
   6-O-{alpha-D-mannosyl-(1->2)-alpha-D-mannosyl-(1->6)-2-O-[(2-aminoethyl)phosphoryl]-alpha-D-mannosyl-(1->4)-alpha-D-glucosaminyl}-O-acyl-1-phosphatidyl-1D-myo-inositol + phosphatidylethanolamine backbone <=> 6-[6-(2-aminoethylphosphoryl)-alpha-mannosyl-(1->6)-2-(2-aminoethylphosphoryl)-alpha-mannosyl-(1->6)-alpha-2-(2-aminoethylphosphoryl)mannosyl-(1->4)-alpha-glucosaminyl]-O-acyl-1-phosphatidyl-1D-myo-inositol + diglyceride backbone  (endoplasmic reticulum)
   Genes: GPI11 [GPI11_KLULA] or GPI13 [Q6CSV6_KLULA]

Subsystem: Glycosylphosphatidylinositol (GPI)-anchor biosynthesis